Pathway: Lipoic acid metabolism - Kytococcus sedentarius
KEGG pathway kse00785
Organism: Kytococcus sedentarius (Prokaryotes > Bacteria > Actinomycetota > Kytococcus)
Derived from the reference map by orthology, which does not show that the pathway is active here.
Class: Metabolism > Metabolism of cofactors and vitamins

[Pyruvate oxidation, pyruvate => acetyl-CoA (module M00307, complete in this genome)]
1. Pyruvate + Thiamin diphosphate => 2-(alpha-Hydroxyethyl)thiamine diphosphate. Pyruvate + Thiamin diphosphate <=> 2-(alpha-Hydroxyethyl)thiamine diphosphate + CO2 (R00014, EC 1.2.4.1). Catalysed by pyruvate dehydrogenase E1 component: Ksed_12060.
2. 2-(alpha-Hydroxyethyl)thiamine diphosphate + Enzyme N6-(lipoyl)lysine <=> [Dihydrolipoyllysine-residue acetyltransferase] S-acetyldihydrolipoyllysine + Thiamin diphosphate (R03270, EC 1.2.4.1). Catalysed by pyruvate dehydrogenase E1 component: Ksed_12060.
3. [Dihydrolipoyllysine-residue acetyltransferase] S-acetyldihydrolipoyllysine => Acetyl-CoA + Enzyme N6-(dihydrolipoyl)lysine. Acetyl-CoA + Enzyme N6-(dihydrolipoyl)lysine <=> CoA + [Dihydrolipoyllysine-residue acetyltransferase] S-acetyldihydrolipoyllysine (R02569, EC 2.3.1.12). Catalysed by pyruvate dehydrogenase E2 component (dihydrolipoyllysine-residue acetyltransferase): Ksed_16350.
- Alternative to steps 1-3: Pyruvate => Acetyl-CoA. Pyruvate + CoA + NAD+ <=> Acetyl-CoA + CO2 + NADH + H+ (R00209, EC 1.2.1.104). Catalysed by pyruvate dehydrogenase E1 component: Ksed_12060; dihydrolipoyl dehydrogenase: Ksed_06120, Ksed_16340; pyruvate dehydrogenase E2 component (dihydrolipoyllysine-residue acetyltransferase): Ksed_16350.
4. Enzyme N6-(dihydrolipoyl)lysine <=> Enzyme N6-(lipoyl)lysine. Enzyme N6-(dihydrolipoyl)lysine + NAD+ <=> Enzyme N6-(lipoyl)lysine + NADH + H+ (R07618, EC 1.8.1.4). Catalysed by dihydrolipoyl dehydrogenase: Ksed_06120, Ksed_16340.

[Lipoic acid biosynthesis, plants and bacteria, octanoyl-ACP => dihydrolipoyl-E2/H (module M00881, complete in this genome)]
1. Octanoyl-[acp] => [Lipoyl-carrier protein E2]-N6-octanoyl-L-lysine. Octanoyl-[acp] + Lipoyl-carrier protein E2 <=> [Lipoyl-carrier protein E2]-N6-octanoyl-L-lysine + Acyl-carrier protein (R12427, EC 2.3.1.181). Catalysed by lipoyl(octanoyl) transferase: Ksed_16370.
2. [Lipoyl-carrier protein E2]-N6-octanoyl-L-lysine => Enzyme N6-(dihydrolipoyl)lysine. [Lipoyl-carrier protein E2]-N6-octanoyl-L-lysine + [Fe-S] cluster scaffold protein carrying a [4Fe-4S]2+ cluster + 2 S-Adenosyl-L-methionine + 2 Reduced [2Fe-2S] ferredoxin + 8 H+ <=> Enzyme N6-(dihydrolipoyl)lysine + [Fe-S] cluster scaffold protein + 2 Hydrogen sulfide + 4 Fe2+ + 2 L-Methionine + 2 5'-Deoxyadenosine + 2 Oxidized [2Fe-2S] ferredoxin (R12423, EC 2.8.1.8). Catalysed by lipoyl synthase: Ksed_16380.
3. From the substrate of step 1: Octanoyl-[acp] => [Glycine cleavage system H]-N6-octanoyl-L-lysine. Octanoyl-[acp] + Glycine cleavage system H <=> [Glycine cleavage system H]-N6-octanoyl-L-lysine + Acyl-carrier protein (R12428, EC 2.3.1.181). Catalysed by lipoyl(octanoyl) transferase: Ksed_16370.
4. [Glycine cleavage system H]-N6-octanoyl-L-lysine => Dihydrolipoylprotein. [Glycine cleavage system H]-N6-octanoyl-L-lysine + [Fe-S] cluster scaffold protein carrying a [4Fe-4S]2+ cluster + 2 S-Adenosyl-L-methionine + 2 Reduced [2Fe-2S] ferredoxin + 8 H+ <=> Dihydrolipoylprotein + [Fe-S] cluster scaffold protein + 2 Hydrogen sulfide + 4 Fe2+ + 2 L-Methionine + 2 5'-Deoxyadenosine + 2 Oxidized [2Fe-2S] ferredoxin (R12424, EC 2.8.1.8). Catalysed by lipoyl synthase: Ksed_16380.

[Glycine cleavage system (module M00621, complete in this genome)]
1. Glycine + Lipoylprotein <=> [Protein]-S8-aminomethyldihydrolipoyllysine + CO2 (R03425, EC 1.4.4.2). Catalysed by glycine cleavage system P protein (glycine dehydrogenase): Ksed_14930.
2. [Protein]-S8-aminomethyldihydrolipoyllysine + Tetrahydrofolate <=> Dihydrolipoylprotein + 5,10-Methylenetetrahydrofolate + Ammonia (R04125, EC 2.1.2.10). Catalysed by glycine cleavage system T protein (aminomethyltransferase): Ksed_16310.
3. Dihydrolipoylprotein <=> Lipoylprotein. Dihydrolipoylprotein + NAD+ <=> Lipoylprotein + NADH + H+ (R03815, EC 1.8.1.4). Catalysed by dihydrolipoyl dehydrogenase: Ksed_06120, Ksed_16340.
4. From the substrate of step 2: Glycine + Tetrahydrofolate => Ammonia + 5,10-Methylenetetrahydrofolate. Glycine + Tetrahydrofolate + NAD+ <=> 5,10-Methylenetetrahydrofolate + Ammonia + CO2 + NADH + H+ (R01221, EC 1.4.1.27). Catalysed by glycine cleavage system P protein (glycine dehydrogenase): Ksed_14930; dihydrolipoyl dehydrogenase: Ksed_06120, Ksed_16340; glycine cleavage system T protein (aminomethyltransferase): Ksed_16310; glycine cleavage system H protein: Ksed_14980.

[Further reactions]
- Links Enzyme N6-(dihydrolipoyl)lysine + 2-Methylpropanoyl-CoA and [Dihydrolipoyllysine-residue (2-methylpropanoyl)transferase] S-(2-methylpropanoyl)dihydrolipoyllysine. 2-Methylpropanoyl-CoA + Enzyme N6-(dihydrolipoyl)lysine <=> CoA + [Dihydrolipoyllysine-residue (2-methylpropanoyl)transferase] S-(2-methylpropanoyl)dihydrolipoyllysine (R02662, EC 2.3.1.168). Catalysed by 2-oxoisovalerate dehydrogenase E2 component (dihydrolipoyl transacylase): Ksed_02370, Ksed_04520.
- Links Enzyme N6-(dihydrolipoyl)lysine + (S)-2-Methylbutanoyl-CoA and [Dihydrolipoyllysine-residue (2-methylpropanoyl)transferase] S-(2-methylbutanoyl)dihydrolipoyllysine. (S)-2-Methylbutanoyl-CoA + Enzyme N6-(dihydrolipoyl)lysine <=> CoA + [Dihydrolipoyllysine-residue (2-methylpropanoyl)transferase] S-(2-methylbutanoyl)dihydrolipoyllysine (R03174, EC 2.3.1.168). Catalysed by 2-oxoisovalerate dehydrogenase E2 component (dihydrolipoyl transacylase): Ksed_02370, Ksed_04520.
- Links Enzyme N6-(dihydrolipoyl)lysine + 3-Methylbutanoyl-CoA and [Dihydrolipoyllysine-residue (2-methylpropanoyl)transferase] S-(3-methylbutanoyl)dihydrolipoyllysine. 3-Methylbutanoyl-CoA + Enzyme N6-(dihydrolipoyl)lysine <=> CoA + [Dihydrolipoyllysine-residue (2-methylpropanoyl)transferase] S-(3-methylbutanoyl)dihydrolipoyllysine (R04097, EC 2.3.1.168). Catalysed by 2-oxoisovalerate dehydrogenase E2 component (dihydrolipoyl transacylase): Ksed_02370, Ksed_04520.
- 2-Oxoglutarate + Thiamin diphosphate => 3-Carboxy-1-hydroxypropyl-ThPP. 2-Oxoglutarate + Thiamin diphosphate <=> 3-Carboxy-1-hydroxypropyl-ThPP + CO2 (R00621, EC 1.2.4.2). Catalysed by multifunctional 2-oxoglutarate metabolism enzyme: Ksed_18450.
- 3-Carboxy-1-hydroxypropyl-ThPP + Enzyme N6-(lipoyl)lysine <=> [Dihydrolipoyllysine-residue succinyltransferase] S-succinyldihydrolipoyllysine + Thiamin diphosphate (R03316, EC 1.2.4.2). Catalysed by multifunctional 2-oxoglutarate metabolism enzyme: Ksed_18450.
- Links Thiamin diphosphate + 3-Methyl-2-oxobutanoic acid and 2-Methyl-1-hydroxypropyl-ThPP. 3-Methyl-2-oxobutanoic acid + Thiamin diphosphate <=> 2-Methyl-1-hydroxypropyl-ThPP + CO2 (R07599, EC 1.2.4.4). Catalysed by 2-oxoisovalerate dehydrogenase E1 component subunit alpha: Ksed_02350, Ksed_04540; 2-oxoisovalerate dehydrogenase E1 component subunit beta: Ksed_02360, Ksed_04530.
- Links 2-Methyl-1-hydroxypropyl-ThPP + Enzyme N6-(lipoyl)lysine and Thiamin diphosphate + [Dihydrolipoyllysine-residue (2-methylpropanoyl)transferase] S-(2-methylpropanoyl)dihydrolipoyllysine. 2-Methyl-1-hydroxypropyl-ThPP + Enzyme N6-(lipoyl)lysine <=> [Dihydrolipoyllysine-residue (2-methylpropanoyl)transferase] S-(2-methylpropanoyl)dihydrolipoyllysine + Thiamin diphosphate (R07600, EC 1.2.4.4). Catalysed by 2-oxoisovalerate dehydrogenase E1 component subunit alpha: Ksed_02350, Ksed_04540; 2-oxoisovalerate dehydrogenase E1 component subunit beta: Ksed_02360, Ksed_04530.
- Links Thiamin diphosphate + 4-Methyl-2-oxopentanoate and 3-Methyl-1-hydroxybutyl-ThPP. 4-Methyl-2-oxopentanoate + Thiamin diphosphate <=> 3-Methyl-1-hydroxybutyl-ThPP + CO2 (R07601, EC 1.2.4.4). Catalysed by 2-oxoisovalerate dehydrogenase E1 component subunit alpha: Ksed_02350, Ksed_04540; 2-oxoisovalerate dehydrogenase E1 component subunit beta: Ksed_02360, Ksed_04530.
- Links 3-Methyl-1-hydroxybutyl-ThPP + Enzyme N6-(lipoyl)lysine and Thiamin diphosphate + [Dihydrolipoyllysine-residue (2-methylpropanoyl)transferase] S-(3-methylbutanoyl)dihydrolipoyllysine. 3-Methyl-1-hydroxybutyl-ThPP + Enzyme N6-(lipoyl)lysine <=> [Dihydrolipoyllysine-residue (2-methylpropanoyl)transferase] S-(3-methylbutanoyl)dihydrolipoyllysine + Thiamin diphosphate (R07602, EC 1.2.4.4). Catalysed by 2-oxoisovalerate dehydrogenase E1 component subunit alpha: Ksed_02350, Ksed_04540; 2-oxoisovalerate dehydrogenase E1 component subunit beta: Ksed_02360, Ksed_04530.
- Links Thiamin diphosphate + (S)-3-Methyl-2-oxopentanoic acid and 2-Methyl-1-hydroxybutyl-ThPP. (S)-3-Methyl-2-oxopentanoic acid + Thiamin diphosphate <=> 2-Methyl-1-hydroxybutyl-ThPP + CO2 (R07603, EC 1.2.4.4). Catalysed by 2-oxoisovalerate dehydrogenase E1 component subunit alpha: Ksed_02350, Ksed_04540; 2-oxoisovalerate dehydrogenase E1 component subunit beta: Ksed_02360, Ksed_04530.
- Links 2-Methyl-1-hydroxybutyl-ThPP + Enzyme N6-(lipoyl)lysine and Thiamin diphosphate + [Dihydrolipoyllysine-residue (2-methylpropanoyl)transferase] S-(2-methylbutanoyl)dihydrolipoyllysine. 2-Methyl-1-hydroxybutyl-ThPP + Enzyme N6-(lipoyl)lysine <=> [Dihydrolipoyllysine-residue (2-methylpropanoyl)transferase] S-(2-methylbutanoyl)dihydrolipoyllysine + Thiamin diphosphate (R07604, EC 1.2.4.4). Catalysed by 2-oxoisovalerate dehydrogenase E1 component subunit alpha: Ksed_02350, Ksed_04540; 2-oxoisovalerate dehydrogenase E1 component subunit beta: Ksed_02360, Ksed_04530.
- [Dihydrolipoyllysine-residue succinyltransferase] S-succinyldihydrolipoyllysine => Succinyl-CoA + Enzyme N6-(dihydrolipoyl)lysine. Succinyl-CoA + Enzyme N6-(dihydrolipoyl)lysine <=> CoA + [Dihydrolipoyllysine-residue succinyltransferase] S-succinyldihydrolipoyllysine (R02570, EC 2.3.1.61). Catalysed by multifunctional 2-oxoglutarate metabolism enzyme: Ksed_18450.

[Compounds on the reference map, across all species]
CO2; Ammonia; Pyruvate; Acetyl-CoA; 2-Oxoglutarate; Glycine; Thiamin diphosphate; Succinyl-CoA; Tetrahydrofolate; 3-Methyl-2-oxobutanoic acid; 5,10-Methylenetetrahydrofolate; 4-Methyl-2-oxopentanoate; 2-Oxoadipate; Glutaryl-CoA; 2-Methylpropanoyl-CoA; (S)-3-Methyl-2-oxopentanoic acid; [Protein]-S8-aminomethyldihydrolipoyllysine; Octanoyl-CoA; Lipoylprotein; Dihydrolipoate; 3-Methylbutanoyl-CoA; Dihydrolipoylprotein; 2-(alpha-Hydroxyethyl)thiamine diphosphate; 3-Carboxy-1-hydroxypropyl-ThPP; Octanoyl-[acp]; [Dihydrolipoyllysine-residue succinyltransferase] S-glutaryldihydrolipoyllysine; Octanoic acid; Enzyme N6-(lipoyl)lysine; Enzyme N6-(dihydrolipoyl)lysine; 3-Methyl-1-hydroxybutyl-ThPP; [Dihydrolipoyllysine-residue (2-methylpropanoyl)transferase] S-(3-methylbutanoyl)dihydrolipoyllysine; 2-Methyl-1-hydroxypropyl-ThPP; [Dihydrolipoyllysine-residue (2-methylpropanoyl)transferase] S-(2-methylpropanoyl)dihydrolipoyllysine; 2-Methyl-1-hydroxybutyl-ThPP; [Dihydrolipoyllysine-residue (2-methylpropanoyl)transferase] S-(2-methylbutanoyl)dihydrolipoyllysine; (S)-2-Methylbutanoyl-CoA; Lipoyl-AMP; (R)-Lipoate; [Dihydrolipoyllysine-residue succinyltransferase] S-succinyldihydrolipoyllysine; [Dihydrolipoyllysine-residue acetyltransferase] S-acetyldihydrolipoyllysine; [Glycine cleavage system H]-N6-octanoyl-L-lysine; [Lipoyl-carrier protein E2]-N6-octanoyl-L-lysine; Dihydrolipoyl-AMP; 4-Carboxy-1-hydroxybutyryl-ThPP

[Modules complete in this genome]
- Glycine cleavage system (M00621)
- Pyruvate oxidation, pyruvate => acetyl-CoA (M00307)
- Lipoic acid biosynthesis, plants and bacteria, octanoyl-ACP => dihydrolipoyl-E2/H (M00881)

[Related pathways]
- Citrate cycle (TCA cycle); Fatty acid biosynthesis; Glycine, serine and threonine metabolism; Valine, leucine and isoleucine degradation; Lysine degradation; Pyruvate metabolism
